A KEGG organism pathway
Organism: Vagococcus fluvialis (Prokaryotes > Bacteria > Bacilli > Vagococcus)
The steps and any description are KEGG's general ones. This genome's genes are matched to them by orthology.

Reaction sequence 1:
1. 5-Phospho-alpha-D-ribose 1-diphosphate + L-Glutamine => 5-Phosphoribosylamine. 5-Phosphoribosylamine + Diphosphate + L-Glutamate <=> L-Glutamine + 5-Phospho-alpha-D-ribose 1-diphosphate + H2O (R01072, EC 2.4.2.14). Catalysed by amidophosphoribosyltransferase: purF (K5K99_07045).
2. 5-Phosphoribosylamine => 5'-Phosphoribosylglycinamide. ATP + 5-Phosphoribosylamine + Glycine <=> ADP + Orthophosphate + 5'-Phosphoribosylglycinamide (R04144, EC 6.3.4.13). Catalysed by phosphoribosylamine---glycine ligase: purD (K5K99_07065).
3. 5'-Phosphoribosylglycinamide => 5'-Phosphoribosyl-N-formylglycinamide. 10-Formyltetrahydrofolate + 5'-Phosphoribosylglycinamide <=> Tetrahydrofolate + 5'-Phosphoribosyl-N-formylglycinamide (R04325, EC 2.1.2.2). Catalysed by phosphoribosylglycinamide formyltransferase 1: purN (K5K99_07055).
4. 5'-Phosphoribosyl-N-formylglycinamide => 2-(Formamido)-N1-(5'-phosphoribosyl)acetamidine. ATP + 5'-Phosphoribosyl-N-formylglycinamide + L-Glutamine + H2O <=> ADP + Orthophosphate + 2-(Formamido)-N1-(5'-phosphoribosyl)acetamidine + L-Glutamate (R04463, EC 6.3.5.3). Catalysed by phosphoribosylformylglycinamidine synthase subunit PurS: purS (K5K99_07030); phosphoribosylformylglycinamidine synthase subunit PurQ / glutaminase: purQ (K5K99_07035); phosphoribosylformylglycinamidine synthase subunit PurL: purL (K5K99_07040).
5. 2-(Formamido)-N1-(5'-phosphoribosyl)acetamidine => Aminoimidazole ribotide. ATP + 2-(Formamido)-N1-(5'-phosphoribosyl)acetamidine <=> ADP + Orthophosphate + Aminoimidazole ribotide (R04208, EC 6.3.3.1). Catalysed by phosphoribosylformylglycinamidine cyclo-ligase: purM (K5K99_07050).
6. Aminoimidazole ribotide => 5-Carboxyamino-1-(5-phospho-D-ribosyl)imidazole. ATP + Aminoimidazole ribotide + HCO3- <=> ADP + Orthophosphate + 5-Carboxyamino-1-(5-phospho-D-ribosyl)imidazole (R07404, EC 6.3.4.18). Catalysed by 5-(carboxyamino)imidazole ribonucleotide synthase: purK (K5K99_07005), K5K99_11900.
7. 5-Carboxyamino-1-(5-phospho-D-ribosyl)imidazole <=> 1-(5-Phospho-D-ribosyl)-5-amino-4-imidazolecarboxylate (R07405, EC 5.4.99.18). Catalysed by 5-(carboxyamino)imidazole ribonucleotide mutase: purE (K5K99_07000).
8. 1-(5-Phospho-D-ribosyl)-5-amino-4-imidazolecarboxylate <=> 1-(5'-Phosphoribosyl)-5-amino-4-(N-succinocarboxamide)-imidazole. ATP + 1-(5-Phospho-D-ribosyl)-5-amino-4-imidazolecarboxylate + L-Aspartate <=> ADP + Orthophosphate + 1-(5'-Phosphoribosyl)-5-amino-4-(N-succinocarboxamide)-imidazole (R04591, EC 6.3.2.6). Catalysed by phosphoribosylaminoimidazole-succinocarboxamide synthase: K5K99_07025.
9. 1-(5'-Phosphoribosyl)-5-amino-4-(N-succinocarboxamide)-imidazole <=> 1-(5'-Phosphoribosyl)-5-amino-4-imidazolecarboxamide. 1-(5'-Phosphoribosyl)-5-amino-4-(N-succinocarboxamide)-imidazole <=> Fumarate + 1-(5'-Phosphoribosyl)-5-amino-4-imidazolecarboxamide (R04559, EC 4.3.2.2). Catalysed by adenylosuccinate lyase: purB (K5K99_07010).
10. 1-(5'-Phosphoribosyl)-5-amino-4-imidazolecarboxamide => 1-(5'-Phosphoribosyl)-5-formamido-4-imidazolecarboxamide. 10-Formyltetrahydrofolate + 1-(5'-Phosphoribosyl)-5-amino-4-imidazolecarboxamide <=> Tetrahydrofolate + 1-(5'-Phosphoribosyl)-5-formamido-4-imidazolecarboxamide (R04560, EC 2.1.2.3). Catalysed by phosphoribosylaminoimidazolecarboxamide formyltransferase / IMP cyclohydrolase: purH (K5K99_07060).
11. 1-(5'-Phosphoribosyl)-5-formamido-4-imidazolecarboxamide <=> IMP. IMP + H2O <=> 1-(5'-Phosphoribosyl)-5-formamido-4-imidazolecarboxamide (R01127, EC 3.5.4.10). Catalysed by phosphoribosylaminoimidazolecarboxamide formyltransferase / IMP cyclohydrolase: purH.

Reaction sequence 2:
1. IMP => Xanthosine 5'-phosphate. IMP + NAD+ + H2O <=> Xanthosine 5'-phosphate + NADH + H+ (R01130, EC 1.1.1.205). Catalysed by IMP dehydrogenase: guaB (K5K99_02425).
2. Xanthosine 5'-phosphate => GMP. ATP + Xanthosine 5'-phosphate + Ammonia <=> AMP + Diphosphate + GMP (R01230, EC 6.3.5.2). Catalysed by GMP synthase (glutamine-hydrolysing): guaA (K5K99_04415). Alternatively: ATP + Xanthosine 5'-phosphate + L-Glutamine + H2O <=> AMP + Diphosphate + GMP + L-Glutamate (R01231, EC 6.3.5.2). Catalysed by GMP synthase (glutamine-hydrolysing): guaA.
3. GMP <=> GDP. ATP + GMP <=> ADP + GDP (R00332, EC 2.7.4.8). Catalysed by guanylate kinase: gmk (K5K99_01220).
4. GDP <=> GTP. ATP + GDP <=> ADP + GTP (R00330, EC 2.7.4.6). Catalysed by nucleoside-diphosphate kinase: ndk (K5K99_06540).

Reaction sequence 3:
1. IMP => N6-(1,2-Dicarboxyethyl)-AMP. GTP + IMP + L-Aspartate <=> GDP + Orthophosphate + N6-(1,2-Dicarboxyethyl)-AMP (R01135, EC 6.3.4.4). Catalysed by adenylosuccinate synthase: K5K99_02565.
2. N6-(1,2-Dicarboxyethyl)-AMP => AMP. N6-(1,2-Dicarboxyethyl)-AMP <=> Fumarate + AMP (R01083, EC 4.3.2.2). Catalysed by adenylosuccinate lyase: purB.
3. AMP <=> ADP. ATP + AMP <=> 2 ADP (R00127, EC 2.7.4.3). Catalysed by adenylate kinase: K5K99_02085.
4. ADP <=> ATP. ATP + NDP <=> ADP + Nucleoside triphosphate (R00331, EC 2.7.4.6). Catalysed by nucleoside-diphosphate kinase: ndk.

Reaction sequence 4:
1. ADP => dADP. dADP + Thioredoxin disulfide + H2O <=> Thioredoxin + ADP (R02017, EC 1.17.4.1). Catalysed by ribonucleoside-diphosphate reductase alpha chain: nrdE (K5K99_05025); ribonucleoside-diphosphate reductase beta chain: nrdF (K5K99_05020).
2. dADP <=> dATP. ATP + dADP <=> ADP + dATP (R01137, EC 2.7.4.6). Catalysed by nucleoside-diphosphate kinase: ndk.
3. New starting compound: GDP => dGDP. dGDP + Thioredoxin disulfide + H2O <=> GDP + Thioredoxin (R02019, EC 1.17.4.1). Catalysed by ribonucleoside-diphosphate reductase alpha chain: nrdE; ribonucleoside-diphosphate reductase beta chain: nrdF.
4. dGDP <=> dGTP. ATP + dGDP <=> ADP + dGTP (R01857, EC 2.7.4.6). Catalysed by nucleoside-diphosphate kinase: ndk.
5. New starting compound: CDP => dCDP. dCDP + Thioredoxin disulfide + H2O <=> Thioredoxin + CDP (R02024, EC 1.17.4.1). Catalysed by ribonucleoside-diphosphate reductase alpha chain: nrdE; ribonucleoside-diphosphate reductase beta chain: nrdF.
6. dCDP => dCTP. ATP + dCDP <=> ADP + dCTP (R02326, EC 2.7.4.6). Catalysed by nucleoside-diphosphate kinase: ndk.
7. New starting compound: UDP => dUDP. dUDP + Thioredoxin disulfide + H2O <=> Thioredoxin + UDP (R02018, EC 1.17.4.1). Catalysed by ribonucleoside-diphosphate reductase alpha chain: nrdE; ribonucleoside-diphosphate reductase beta chain: nrdF.
8. dUDP => dUTP. ATP + dUDP <=> ADP + dUTP (R02331, EC 2.7.4.6). Catalysed by nucleoside-diphosphate kinase: ndk.

Reaction sequence 5 (genes listed for only part of it):
1. GMP => Guanosine. Reaction R01227. No gene is listed for this step.
2. Guanosine <=> Guanine. Guanosine + Orthophosphate <=> Guanine + alpha-D-Ribose 1-phosphate (R02147, EC 2.4.2.1). Catalysed by purine-nucleoside phosphorylase: K5K99_02690; purine-nucleoside phosphorylase: deoD (K5K99_02695).
3. Guanine => Xanthine. Guanine + H2O <=> Xanthine + Ammonia (R01676, EC 3.5.4.3). Catalysed by guanine deaminase: guaD (K5K99_11250).
4. Xanthine => Urate. Reaction R02103 or R02107. No gene is listed for this step.

Further reactions:
* Adenosine => Inosine. Adenosine + H2O <=> Inosine + Ammonia (R01560, EC 3.5.4.4). Catalysed by adenosine deaminase: add (K5K99_01505).
* Inosine <=> Hypoxanthine. Inosine + Orthophosphate <=> Hypoxanthine + alpha-D-Ribose 1-phosphate (R01863, EC 2.4.2.1). Catalysed by purine-nucleoside phosphorylase: K5K99_02690; purine-nucleoside phosphorylase: deoD.
* D-Ribose 5-phosphate => 5-Phospho-alpha-D-ribose 1-diphosphate. ATP + D-Ribose 5-phosphate <=> AMP + 5-Phospho-alpha-D-ribose 1-diphosphate (R01049, EC 2.7.6.1). Catalysed by ribose-phosphate pyrophosphokinase: K5K99_03720.
* 1-(5'-Phosphoribosyl)-5-amino-4-imidazolecarboxamide <=> 5-Amino-4-imidazolecarboxyamide. 1-(5'-Phosphoribosyl)-5-amino-4-imidazolecarboxamide + Diphosphate <=> 5-Amino-4-imidazolecarboxyamide + 5-Phospho-alpha-D-ribose 1-diphosphate (R04378, EC 2.4.2.7). Catalysed by adenine phosphoribosyltransferase: K5K99_08145.
* Adenine => Hypoxanthine. Adenine + H2O <=> Hypoxanthine + Ammonia (R01244, EC 3.5.4.2). Catalysed by adenine deaminase: add (K5K99_03480).
* Hypoxanthine => IMP. IMP + Diphosphate <=> Hypoxanthine + 5-Phospho-alpha-D-ribose 1-diphosphate (R01132, EC 2.4.2.8). Catalysed by hypoxanthine phosphoribosyltransferase: hpt (K5K99_03170).
* Adenine <=> Deoxyadenosine. Deoxyadenosine + Orthophosphate <=> Adenine + 2-Deoxy-D-ribose 1-phosphate (R02557, EC 2.4.2.1). Catalysed by purine-nucleoside phosphorylase: K5K99_02690; purine-nucleoside phosphorylase: deoD.
* dAMP <=> dADP. ATP + dAMP <=> ADP + dADP (R01547, EC 2.7.4.3). Catalysed by adenylate kinase: K5K99_02085.
* Deoxyadenosine => Deoxyinosine. Deoxyadenosine + H2O <=> Deoxyinosine + Ammonia (R02556, EC 3.5.4.4). Catalysed by adenosine deaminase: add.
* Deoxyinosine <=> Hypoxanthine. Deoxyinosine + Orthophosphate <=> Hypoxanthine + 2-Deoxy-D-ribose 1-phosphate (R02748, EC 2.4.2.1). Catalysed by purine-nucleoside phosphorylase: K5K99_02690; purine-nucleoside phosphorylase: deoD.
* AMP <=> Adenine. AMP + Diphosphate <=> Adenine + 5-Phospho-alpha-D-ribose 1-diphosphate (R00190, EC 2.4.2.7). Catalysed by adenine phosphoribosyltransferase: K5K99_08145.
* Adenosine <=> Adenine. Adenosine + Orthophosphate <=> Adenine + alpha-D-Ribose 1-phosphate (R01561, EC 2.4.2.1). Catalysed by purine-nucleoside phosphorylase: K5K99_02690; purine-nucleoside phosphorylase: deoD.
* Xanthine => Xanthosine 5'-phosphate. Xanthosine 5'-phosphate + Diphosphate <=> Xanthine + 5-Phospho-alpha-D-ribose 1-diphosphate (R02142, EC 2.4.2.22, 2.4.2.8). Catalysed by hypoxanthine phosphoribosyltransferase: hpt; xanthine phosphoribosyltransferase: K5K99_11905.
* Xanthosine <=> Xanthine. Xanthosine + Orthophosphate <=> Xanthine + alpha-D-Ribose 1-phosphate (R02297, EC 2.4.2.1). Catalysed by purine-nucleoside phosphorylase: K5K99_02690; purine-nucleoside phosphorylase: deoD.
* Carbamoyl phosphate => HCO3- + Ammonia. ATP + Ammonia + HCO3- <=> ADP + Carbamoyl phosphate + H2O (R00150, EC 2.7.2.2). Catalysed by carbamate kinase: arcC (K5K99_12360).
* P1,P4-Bis(5'-adenosyl)tetraphosphate => ADP. P1,P4-Bis(5'-adenosyl)tetraphosphate + H2O <=> 2 ADP (R00125, EC 3.6.1.41). Catalysed by bis(5'-nucleosyl)-tetraphosphatase (symmetrical): yqeK (K5K99_07090).
* 3',5'-Cyclic AMP => AMP. 3',5'-Cyclic AMP + H2O <=> AMP (R00191, EC 3.1.4.53). Catalysed by 3',5'-cyclic-AMP phosphodiesterase: K5K99_02900, K5K99_06480.
* ATP => dATP. ATP + Formate <=> dATP + CO2 + H2O (R11634, EC 1.1.98.6). Catalysed by ribonucleoside-triphosphate reductase (formate): nrdD (K5K99_04925).
* GMP => IMP. IMP + Ammonia + NADP+ <=> GMP + NADPH + H+ (R01134, EC 1.7.1.7). Catalysed by GMP reductase: guaC (K5K99_11875).
* Guanine => GMP. GMP + Diphosphate <=> Guanine + 5-Phospho-alpha-D-ribose 1-diphosphate (R01229, EC 2.4.2.22, 2.4.2.8). Catalysed by hypoxanthine phosphoribosyltransferase: hpt; xanthine phosphoribosyltransferase: K5K99_11905.
* dGMP <=> dGDP. ATP + dGMP <=> ADP + dGDP (R02090, EC 2.7.4.8). Catalysed by guanylate kinase: gmk.
* N6-Succino-2-amino-2'-deoxyadenylate => dZMP. N6-Succino-2-amino-2'-deoxyadenylate <=> dZMP + Fumarate (R12851, EC 4.3.2.2). Catalysed by adenylosuccinate lyase: purB.
* dZMP => dZDP. dZMP + ATP <=> dZDP + ADP (R12852, EC 2.7.4.8). Catalysed by guanylate kinase: gmk.
* dZDP => dZTP. dZDP + ATP <=> dZTP + ADP (R12853, EC 2.7.4.6). Catalysed by nucleoside-diphosphate kinase: ndk.
* Deoxyguanosine <=> Guanine. Deoxyguanosine + Orthophosphate <=> Guanine + 2-Deoxy-D-ribose 1-phosphate (R01969, EC 2.4.2.1). Catalysed by purine-nucleoside phosphorylase: K5K99_02690; purine-nucleoside phosphorylase: deoD.
* GTP => Guanosine 3'-diphosphate 5'-triphosphate. ATP + GTP <=> AMP + Guanosine 3'-diphosphate 5'-triphosphate (R00429, EC 2.7.6.5). Catalysed by GTP diphosphokinase / guanosine-3',5'-bis(diphosphate) 3'-diphosphatase: K5K99_00540; GTP pyrophosphokinase: K5K99_00250, K5K99_00560.
* Guanosine 3',5'-bis(diphosphate) <=> GDP. Guanosine 3',5'-bis(diphosphate) + H2O <=> GDP + Diphosphate (R00336, EC 3.1.7.2). Catalysed by GTP diphosphokinase / guanosine-3',5'-bis(diphosphate) 3'-diphosphatase: K5K99_00540.
* GTP => dGTP. GTP + Formate <=> dGTP + CO2 + H2O (R11633, EC 1.1.98.6). Catalysed by ribonucleoside-triphosphate reductase (formate): nrdD.
* IDP <=> ITP. ATP + IDP <=> ADP + ITP (R00722, EC 2.7.4.6). Catalysed by nucleoside-diphosphate kinase: ndk.
* ADP-ribose => D-Ribose 5-phosphate. ADP-ribose + H2O <=> AMP + D-Ribose 5-phosphate (R01054, EC 3.6.1.13, 3.6.1.-). Catalysed by ADP-ribose diphosphatase: K5K99_07575.
* alpha-D-Ribose 1-phosphate <=> D-Ribose 5-phosphate (R01057, EC 5.4.2.2, 5.4.2.7). Catalysed by phosphoglucomutase: K5K99_08455; phosphopentomutase: deoB (K5K99_02685).
* dIDP <=> dITP. ATP + dIDP <=> ADP + dITP (R03530, EC 2.7.4.6). Catalysed by nucleoside-diphosphate kinase: ndk.
* 2',3'-Cyclic AMP => 3'-AMP. 2',3'-Cyclic AMP + H2O <=> 3'-AMP (R03537, EC 3.1.4.16). Catalysed by 2',3'-cyclic-nucleotide 2'-phosphodiesterase / 3'-nucleotidase: K5K99_09170; 2',3'-cyclic-nucleotide 2'-phosphodiesterase: K5K99_00750.
* 3'-AMP => Adenosine. 3'-AMP + H2O <=> Adenosine + Orthophosphate (R01562, EC 3.1.3.6). Catalysed by 2',3'-cyclic-nucleotide 2'-phosphodiesterase / 3'-nucleotidase: K5K99_09170.
* 2',3'-Cyclic GMP => Guanosine 3'-phosphate. 2',3'-Cyclic GMP + H2O <=> Guanosine 3'-phosphate (R05135, EC 3.1.4.16). Catalysed by 2',3'-cyclic-nucleotide 2'-phosphodiesterase / 3'-nucleotidase: K5K99_09170; 2',3'-cyclic-nucleotide 2'-phosphodiesterase: K5K99_00750.
* Guanosine 3'-phosphate => Guanosine. Guanosine 3'-phosphate + H2O <=> Guanosine + Orthophosphate (R02148, EC 3.1.3.6). Catalysed by 2',3'-cyclic-nucleotide 2'-phosphodiesterase / 3'-nucleotidase: K5K99_09170.

Name of this pathway: Purine metabolism - Vagococcus fluvialis
KEGG pathway vfv00230
Class: Metabolism > Nucleotide metabolism

Modules complete in this genome:
* De novo purine biosynthesis, PRPP + glutamine => IMP (M00048)
* Adenine ribonucleotide biosynthesis, IMP => ADP,ATP (M00049)
* Guanine ribonucleotide biosynthesis, IMP => GDP,GTP (M00050)
* Deoxyribonucleotide biosynthesis, ADP/GDP/CDP/UDP => dATP/dGTP/dCTP/dUTP (M00053)
* PRPP biosynthesis, ribose-5P => PRPP (M00005)
